Dimethylallyl diphosphate biosynthesis in Paenibacillus aquistagni

Class: Isoprenoid biosynthesis. Proteins placed by automatic annotation (unreviewed entries).

Sub-pathway: dimethylallyl diphosphate from (2E)-4-hydroxy-3-methylbutenyl diphosphate
Step 1 of 1: 4-hydroxy-3-methylbut-2-enyl diphosphate reductase (EC 1.17.7.4). Genes: ispH (SAMN06295960_3758, A0A1X7LM05)
  dimethylallyl diphosphate + 2 oxidized [2Fe-2S]-[ferredoxin] + H2O = (2E)-4-hydroxy-3-methylbut-2-enyl diphosphate + 2 reduced [2Fe-2S]-[ferredoxin] + 2 H(+) [RHEA:24825]
  isopentenyl diphosphate + 2 oxidized [2Fe-2S]-[ferredoxin] + H2O = (2E)-4-hydroxy-3-methylbut-2-enyl diphosphate + 2 reduced [2Fe-2S]-[ferredoxin] + 2 H(+) [RHEA:24488]
